Organism: Homo sapiens

Predicted complexes listed under this subunit:
- MME, [this subunit] [hu.MAP3]
- [this subunit], DPY19L4, NAT8B [hu.MAP3]
- [this subunit], DPY19L4 [hu.MAP2, hu.MAP3]

Subunit: SLC10A7